Lacticaseibacillus rhamnosus KC3
================================

Carbohydrate-active enzymes of this genome, by CAZy family (locus or protein name [GenBank protein]).
Taxonomy ID: 47715
Lineage: cellular organisms; Bacteria; Bacillati; Bacillota; Bacilli; Lactobacillales; Lactobacillaceae; Lacticaseibacillus
Glycoside Hydrolases (GH) in 51 proteins; GlycosylTransferases (GT) in 36 proteins; Carbohydrate Esterases (CE) in 3 proteins; Carbohydrate-Binding Modules (CBM) in 7 proteins

GH1
  ACFXP4_00415 [XII31834.1]
  ACFXP4_02790 [XII32259.1]
  ACFXP4_07515 (LacG) [XII30525.1]
  ACFXP4_08815 (LacG) [XII30765.1]
  ACFXP4_10495 [XII31069.1]
GH2
  ACFXP4_00195 (UidA) [XII31794.1]
GH3
  ACFXP4_07350 [XII33065.1]
GH13
  ACFXP4_08100 [XII33150.1]
  ACFXP4_09600 [XII30907.1]
  ACFXP4_07710 (TreC) [XII33147.1]
  ACFXP4_13140 [XII31527.1]
  ACFXP4_12730 [XII31452.1]
  ACFXP4_10110 [XII30996.1]
  ACFXP4_12755 [XII31457.1]
GH25
  ACFXP4_09475 [XII30883.1]
  ACFXP4_08165 [XII30642.1]
  ACFXP4_03170 [XII32328.1]
  ACFXP4_02675 [XII32238.1]
GH25+CBM50+CBM50
  ACFXP4_01640 [XII32052.1]
GH28
  ACFXP4_13155 [XII31530.1]
GH29
  ACFXP4_06450 [XII32935.1]
  ACFXP4_13575 [XII31609.1]
  ACFXP4_13005 [XII31502.1]
GH30
  ACFXP4_00230 [XII31801.1]
GH31
  ACFXP4_08110 [XII30631.1]
GH31+CBM32
  ACFXP4_13620 [XII31617.1]
GH32
  ACFXP4_10120 [XII30998.1]
GH35
  ACFXP4_08750 [XII30753.1]
GH36
  ACFXP4_02400 [XII32187.1]
  ACFXP4_10010 [XII30977.1]
  ACFXP4_13215 [XII31541.1]
GH38
  ACFXP4_00405 [XII31832.1]
GH43
  ACFXP4_13820 [XII31654.1]
GH43+CBM91
  ACFXP4_13205 [XII31539.1]
GH59
  ACFXP4_00200 [XII31795.1]
  ACFXP4_00250 [XII31804.1]
GH65
  ACFXP4_12745 [XII31455.1]
  ACFXP4_02140 [XII32138.1]
GH73
  ACFXP4_02845 [XII32269.1]
GH78
  ACFXP4_11635 [XII31269.1]
GH88
  ACFXP4_13200 [XII31538.1]
GH115
  ACFXP4_13830 (fragment) [XII31656.1]
GH126
  ACFXP4_10230 [XII31017.1]
GH154
  ACFXP4_13195 [XII31537.1]
GH170
  ACFXP4_09995 [XII30974.1]
  ACFXP4_13900 [XII31667.1]
  ACFXP4_00595 [XII31869.1]
  ACFXP4_09710 [XII30925.1]
GT2
  ACFXP4_09870 [XII33161.1]
  ACFXP4_09465 [XII30881.1]
  ACFXP4_09875 [XII30952.1]
  ACFXP4_07535 [XII30529.1]
  ACFXP4_07315 [XII33058.1]
  ACFXP4_12575 [XII31432.1]
  ACFXP4_02755 [XII32253.1]
  ACFXP4_09490 [XII30886.1]
  ACFXP4_02815 [XII32264.1]
  ACFXP4_09515 [XII30891.1]
  ACFXP4_01270 [XII31997.1]
  ACFXP4_10215 [XII33166.1]
  ACFXP4_09885 [XII30954.1]
GT4
  ACFXP4_06595 [XII32951.1]
  ACFXP4_06600 [XII32952.1]
  ACFXP4_09860 [XII30950.1]
  ACFXP4_08690 [XII30741.1]
  ACFXP4_14115 [XII31708.1]
  ACFXP4_09460 [XII30880.1]
  ACFXP4_10930 [XII31146.1]
  ACFXP4_08695 [XII30742.1]
  ACFXP4_03195 [XII32332.1]
  ACFXP4_09880 [XII30953.1]
GT5
  ACFXP4_09610 (GlgA) [XII30908.1]
GT8
  ACFXP4_02390 [XII32185.1]
  ACFXP4_02770 [XII32256.1]
  ACFXP4_02385 [XII32184.1]
GT28
  ACFXP4_03835 (MurG) [XII32449.1]
GT32
  ACFXP4_09510 [XII30890.1]
GT35
  ACFXP4_09605 [XII33159.1]
GT51
  ACFXP4_04795 [XII32631.1]
  ACFXP4_06840 [XII32970.1]
  ACFXP4_06005 [XII32857.1]
GT119
  ACFXP4_03390 [XII32369.1]
  ACFXP4_04035 [XII32486.1]
GT122
  ACFXP4_09440 [XII30876.1]
CE4
  ACFXP4_09430 [XII30874.1]
CE9
  ACFXP4_08755 (NagA) [XII30754.1]
  ACFXP4_06365 (NagA) [XII32923.1]
CBM34+GH13
  ACFXP4_12750 [XII31456.1]
  ACFXP4_02135 [XII33091.1]
CBM48+GH13
  ACFXP4_09625 (GlgB) [XII30911.1]
CBM50
  ACFXP4_04315 [XII32541.1]